A KEGG organism pathway
Organism: Clostridium kluyveri DSM 555 (Prokaryotes > Bacteria > Clostridia > Clostridium)
Genes are placed on KEGG's reference pathway by orthology. The organism may not use every step.

## Reaction sequence 1 (genes listed for only part of it)
1. L-Aspartate => 4-Phospho-L-aspartate. ATP + L-Aspartate <=> ADP + 4-Phospho-L-aspartate (R00480, EC 2.7.2.4). Catalysed by aspartate kinase: lysC1 (CKL_0607), lysC2 (CKL_1440).
2. 4-Phospho-L-aspartate => L-Aspartate 4-semialdehyde. L-Aspartate 4-semialdehyde + Orthophosphate + NADP+ <=> 4-Phospho-L-aspartate + NADPH + H+ (R02291, EC 1.2.1.11). Catalysed by aspartate-semialdehyde dehydrogenase: asd (CKL_3207).
3. L-Aspartate 4-semialdehyde <=> L-Homoserine. L-Homoserine + NAD+ <=> L-Aspartate 4-semialdehyde + NADH + H+ (R01773, EC 1.1.1.3). Catalysed by homoserine dehydrogenase: hom1 (CKL_0859), hom2 (CKL_1105). Alternatively: L-Homoserine + NADP+ <=> L-Aspartate 4-semialdehyde + NADPH + H+ (R01775, EC 1.1.1.3). Catalysed by homoserine dehydrogenase: hom1, hom2.
4. L-Homoserine <=> O-Succinyl-L-homoserine. Succinyl-CoA + L-Homoserine <=> CoA + O-Succinyl-L-homoserine (R01777, EC 2.3.1.46). Catalysed by homoserine O-succinyltransferase/O-acetyltransferase: metA1 (CKL_1609), metA2 (CKL_1631).
5. O-Succinyl-L-homoserine => L-Cystathionine. O-Succinyl-L-homoserine + L-Cysteine <=> L-Cystathionine + Succinate (R03260, EC 2.5.1.48). Catalysed by cystathionine gamma-synthase: metB2 (CKL_1632).
6. From the product of step 3: L-Homoserine => O-Phospho-L-homoserine. ATP + L-Homoserine <=> ADP + O-Phospho-L-homoserine (R01771, EC 2.7.1.39). Catalysed by homoserine kinase: thrB (CKL_0860).
7. O-Phospho-L-homoserine => L-Cystathionine. Reaction R13363. No gene is listed for this step.
8. L-Cystathionine => L-Homocysteine. L-Cystathionine + H2O <=> L-Homocysteine + Ammonia + Pyruvate (R01286, EC 4.4.1.13). Catalysed by cysteine-S-conjugate beta-lyase: metB1 (CKL_1002); cysteine-S-conjugate beta-lyase: CKL_1030.
9. L-Homocysteine => L-Methionine. 5-Methyltetrahydrofolate + L-Homocysteine <=> Tetrahydrofolate + L-Methionine (R00946, EC 2.1.1.13). Catalysed by 5-methyltetrahydrofolate--homocysteine methyltransferase: metH1 (CKL_0976); methionine synthase / methylenetetrahydrofolate reductase (NADH): metH2 (CKL_1762). Alternatively: 5-Methyltetrahydropteroyltri-L-glutamate + L-Homocysteine <=> Tetrahydropteroyltri-L-glutamate + L-Methionine (R04405, EC 2.1.1.14). Catalysed by 5-methyltetrahydropteroyltriglutamate--homocysteine methyltransferase: metE (CKL_1763).

## Reaction sequence 2
1. L-Serine <=> O-Acetyl-L-serine. L-Serine + Acetyl-CoA <=> O-Acetyl-L-serine + CoA (R00586, EC 2.3.1.30). Catalysed by serine O-acetyltransferase: CKL_3412.
2. O-Acetyl-L-serine + Hydrogen sulfide => L-Cysteine. O-Acetyl-L-serine + Hydrogen sulfide <=> L-Cysteine + Acetate (R00897, EC 2.5.1.47). Catalysed by cysteine synthase: cysK (CKL_1003), CKL_3413.

## Reaction sequence 3 (genes listed for only part of it)
1. L-Methionine => S-Adenosyl-L-methionine. Orthophosphate + Diphosphate + S-Adenosyl-L-methionine <=> ATP + L-Methionine + H2O (R00177, EC 2.5.1.6). Catalysed by S-adenosylmethionine synthetase: metK1 (CKL_1633), metK2 (CKL_2650), metK3 (CKL_3674).
2. S-Adenosyl-L-methionine => S-Adenosyl-L-homocysteine. Reaction R10404. No gene is listed for this step.
3. S-Adenosyl-L-homocysteine => S-Ribosyl-L-homocysteine. S-Adenosyl-L-homocysteine + H2O <=> S-Ribosyl-L-homocysteine + Adenine (R00194, EC 3.2.2.9). Catalysed by adenosylhomocysteine nucleosidase: CKL_1197.
4. S-Ribosyl-L-homocysteine => L-Homocysteine. S-Ribosyl-L-homocysteine <=> (S)-4,5-Dihydroxypentane-2,3-dione + L-Homocysteine (R01291, EC 4.4.1.21). Catalysed by S-ribosylhomocysteine lyase: CKL_1558.
5. L-Homocysteine => L-Cystathionine. Reaction R10305. No gene is listed for this step.
6. L-Cystathionine <=> L-Cysteine. Reaction R01001. No gene is listed for this step.

## Further reactions
  S-Adenosyl-L-methionine => S-Adenosylmethioninamine. S-Adenosyl-L-methionine + H+ <=> S-Adenosylmethioninamine + CO2 (R00178, EC 4.1.1.50). Catalysed by S-adenosylmethionine decarboxylase: speH (CKL_1568).
  S-Adenosylmethioninamine => 5'-Methylthioadenosine. S-Adenosylmethioninamine + Putrescine <=> 5'-Methylthioadenosine + Spermidine (R01920, EC 2.5.1.16). Catalysed by spermidine synthase: speE (CKL_3157).
  5'-Methylthioadenosine => 5-Methylthio-D-ribose. 5'-Methylthioadenosine + H2O <=> Adenine + 5-Methylthio-D-ribose (R01401, EC 3.2.2.9). Catalysed by adenosylhomocysteine nucleosidase: CKL_1197.
  5'-Methylthioadenosine => S-Methyl-5-thio-D-ribose 1-phosphate. 5'-Methylthioadenosine + Orthophosphate <=> Adenine + S-Methyl-5-thio-D-ribose 1-phosphate (R01402, EC 2.4.2.28). Catalysed by purine-nucleoside/S-methyl-5'-thioadenosine phosphorylase / adenosine deaminase: CKL_1345.
  S-Adenosyl-L-methionine => S-Adenosyl-L-homocysteine. S-Adenosyl-L-methionine + DNA cytosine <=> S-Adenosyl-L-homocysteine + 5-Methylcytosine in DNA (R04858, EC 2.1.1.37). Catalysed by DNA (cytosine-5)-methyltransferase 1: CKL_2671, CKL_3292.
  Methanethiol => L-Methionine. O-Acetyl-L-homoserine + Methanethiol <=> L-Methionine + Acetate (R00651, EC 2.5.1.49). Catalysed by O-acetylhomoserine (thiol)-lyase: CKL_0975, CKL_1808, CKL_2178, CKL_2180, CKL_2187.
  L-Homocysteine => L-Methionine. S-Methyl-L-methionine + L-Homocysteine <=> 2 L-Methionine (R11063, EC 2.1.1.10). Catalysed by homocysteine S-methyltransferase: CKL_2259.
  L-Homoserine => O-Acetyl-L-homoserine. Acetyl-CoA + L-Homoserine <=> CoA + O-Acetyl-L-homoserine (R01776, EC 2.3.1.31). Catalysed by homoserine O-succinyltransferase/O-acetyltransferase: metA1, metA2.
  O-Acetyl-L-homoserine => L-Homocysteine. O-Acetyl-L-homoserine + Hydrogen sulfide <=> L-Homocysteine + Acetate (R01287, EC 2.5.1.49). Catalysed by O-acetylhomoserine (thiol)-lyase: CKL_0975, CKL_1808, CKL_2178, CKL_2180, CKL_2187.
  O-Acetyl-L-homoserine => L-Homocysteine. O-Acetyl-L-homoserine + Thiosulfate + Thioredoxin + H+ <=> L-Homocysteine + Sulfite + Thioredoxin disulfide + Acetate (R02026). Catalysed by O-acetylhomoserine (thiol)-lyase: CKL_0975, CKL_1808, CKL_2178, CKL_2180, CKL_2187.
  2-Oxobutanoate <=> (S)-2-Aminobutanoate. (S)-2-Aminobutanoate + 2-Oxoglutarate <=> 2-Oxobutanoate + L-Glutamate (R10991, EC 2.6.1.42). Catalysed by branched-chain amino acid aminotransferase: ilvE2 (CKL_2135), ilvE3 (CKL_3620).
  L-Cysteine <=> Pyruvate. L-Cysteine + H2O <=> Hydrogen sulfide + Pyruvate + Ammonia (R00782, EC 4.4.1.13). Catalysed by cysteine-S-conjugate beta-lyase: metB1; cysteine-S-conjugate beta-lyase: CKL_1030.
  3-Sulfino-L-alanine <=> L-Alanine + Sulfur dioxide (R00863, EC 4.1.1.12). Catalysed by aspartate 4-decarboxylase: CKL_0699.
  3-Sulfino-L-alanine => 3-Sulfinylpyruvate. 3-Sulfino-L-alanine + 2-Oxoglutarate <=> 3-Sulfinylpyruvate + L-Glutamate (R02619, EC 2.6.1.1). Catalysed by aspartate aminotransferase: aspC2 (CKL_1451), aspC3 (CKL_1570); aspartate aminotransferase: aspC1 (CKL_0889).
  Mercaptopyruvate => 3-Mercaptolactate. 3-Mercaptolactate + NAD+ <=> Mercaptopyruvate + NADH + H+ (R03104, EC 1.1.1.27). Catalysed by L-lactate dehydrogenase: CKL_1381.
  L-Cysteine <=> Mercaptopyruvate. L-Cysteine + 2-Oxoglutarate <=> Mercaptopyruvate + Glutamate (R00896, EC 2.6.1.1). Catalysed by aspartate aminotransferase: aspC2, aspC3; aspartate aminotransferase: aspC1.
  L-Cysteate <=> 3-Sulfopyruvate. L-Cysteate + 2-Oxoglutarate <=> 3-Sulfopyruvate + L-Glutamate (R02433, EC 2.6.1.1). Catalysed by aspartate aminotransferase: aspC2, aspC3; aspartate aminotransferase: aspC1.
  D-Cysteine => Pyruvate. D-Cysteine + H2O <=> Hydrogen sulfide + Ammonia + Pyruvate (R01874, EC 4.4.1.15). Catalysed by D-cysteine desulfhydrase: CKL_0509.
  L-Cystine => Thiocysteine. L-Cystine + H2O <=> Pyruvate + Ammonia + Thiocysteine (R02408, EC 4.4.1.13). Catalysed by cysteine-S-conjugate beta-lyase: metB1; cysteine-S-conjugate beta-lyase: CKL_1030.
  L-Serine => Dehydroalanine. L-Serine <=> Dehydroalanine + H2O (R00590, EC 4.3.1.17). Catalysed by L-serine dehydratase: sdhB (CKL_0700), sdhA (CKL_0701).
  3-Phosphonooxypyruvate <=> 3-Phospho-D-glycerate. 3-Phospho-D-glycerate + NAD+ <=> 3-Phosphonooxypyruvate + NADH + H+ (R01513, EC 1.1.1.95). Catalysed by D-3-phosphoglycerate dehydrogenase / 2-oxoglutarate reductase: serA (CKL_0436), CKL_2063, CKL_3816.
  O-Phospho-L-serine => L-Cysteine. O-Phospho-L-serine + Hydrogen sulfide <=> L-Cysteine + Orthophosphate (R07274, EC 2.5.1.47). Catalysed by cysteine synthase: cysK, CKL_3413.

Name of this pathway: Cysteine and methionine metabolism - Clostridium kluyveri DSM 555
KEGG pathway ckl00270
Class: Metabolism > Amino acid metabolism

Cysteine and methionine are sulfur-containing amino acids. Cysteine is synthesized from serine through different pathways in different organism groups. In bacteria and plants, cysteine is converted from serine (via acetylserine) by transfer of hydrogen sulfide. In animals, methionine-derived homocysteine is used as sulfur source and its condensation product with serine (cystathionine) is converted to cysteine. Cysteine is metabolized to pyruvate in multiple routes. Methionine is an essential amino acid, which animals cannot synthesize. In bacteria and plants, methionine is synthesized from aspartate. S-Adenosylmethionine (SAM), synthesized from methionine and ATP, is a methyl group donor in many important transfer reactions including DNA methylation for regulation of gene expression. SAM may also be used to regenerate methionine in the methionine salvage pathway.

## Modules complete in this genome
  Cysteine biosynthesis, serine => cysteine (M00021)
  Methionine biosynthesis, aspartate => homoserine => methionine (M00017)
